Organism: Xiamenia xianingshaonis zg-886, genome GCF_017945865.1 (Actinomycetota); 2 of 27 orthologous groups of one pathway present.

- GspF, Type II secretion system/type IV pilus membrane platform protein GspF/PulF/PilC (COG1459): J7S26_RS08280 (WP_165060978.1, 350 aa)
- PilT, Type IV pilus retraction ATPase PilT/PilU (COG2805): J7S26_RS08255 (WP_165060990.1, 357 aa)
Not found in this genome: EpsS (COG6003), FimT (COG4970), GspC (COG3031), GspD (COG1450), GspE (COG2804), GspL (COG4972), GspM (COG3166), GspN (COG6001), GspO (COG1989), GspO (COG2165), GspS (COG6002), ComE (COG4796), PulJ (COG4795), PilO (COG3167), FimV (COG3170), PilA (COG4969), PilE (COG4968), PilF (COG3063), PilJ (COG6004), PilV (COG4967), PilW (COG4966), PilX (COG4726), PilY1 (COG3419), PilX2 (COG6006), PilY2 (COG6005)

Pathway or system: Type II secretion/Type IV pili.
